Cell cycle organisation > mitosis and meiosis > meiotic recombination > meiotic crossover > class II interference-insensitive crossover pathway > Holliday junction resolvase (GEN1)
Gossypium hirsutum, MapMan bin assignment (PLAZA 5.0)

Identifier: 13.3.5.5.2.3
Parent bin: Cell cycle organisation > mitosis and meiosis > meiotic recombination > meiotic crossover > class II interference-insensitive crossover pathway

Genes assigned to this bin (2):
- Gohir.A08G129300
- Gohir.D08G150600
